Amino Acid Metabolism in Pseudohongiella spirulinae KCTC 32221
Subsystem of EMBL GEMs Pseudohongiella spirulinae KCTC 32221, a genome-scale metabolic model of Pseudohongiella spirulinae KCTC 32221. It holds 3 reactions and 4 genes.
The model file names no subsystems; reactions are grouped by the subsystem or pathway that their identifiers have in BiGG, VMH, KEGG or MetaCyc, so a group may be only a fragment of its pathway.

1. L-alanine dehydrogenase, EC 1.4.1.1
   L-Alanine + H2O + Nicotinamide adenine dinucleotide => H+ + Nicotinamide adenine dinucleotide - reduced + Ammonium + Pyruvate  (cytosol)
   Genes: WP_058021122.1

2. Ornithine transacetylase, EC 2.3.1.35
   N2-Acetyl-L-ornithine + L-Glutamate <=> N-Acetyl-L-glutamate + Ornithine  (cytosol)
   Genes: WP_058021349.1 or WP_058022367.1

3. Phosphoserine:homoserine phosphotransferase
   L-Homoserine + O-Phospho-L-serine => O-Phospho-L-homoserine + L-Serine  (cytosol)
   Genes: WP_058020625.1

Genes: WP_058021122.1, WP_058021349.1, WP_058022367.1, WP_058020625.1